Tetrahydrofolate biosynthesis in Methanosarcina vacuolata Z-761

Class: Cofactor biosynthesis. Proteins placed by automatic annotation (unreviewed entries).

Sub-pathway: 2-amino-4-hydroxy-6-hydroxymethyl-7,8-dihydropteridine diphosphate from 7,8-dihydroneopterin triphosphate
Step 3 of 4: dihydroneopterin aldolase (EC 4.1.2.25). Genes: mptD (MSVAZ_3391, A0A0E3QA14)
  7,8-dihydroneopterin = 6-hydroxymethyl-7,8-dihydropterin + glycolaldehyde [RHEA:10540]
Step 4 of 4: 2-amino-4-hydroxy-6-hydroxymethyldihydropteridine diphosphokinase (EC 2.7.6.3). Genes: mptE (MSVAZ_2190, A0A0E3Q6S4)
  6-hydroxymethyl-7,8-dihydropterin + ATP = (7,8-dihydropterin-6-yl)methyl diphosphate + AMP + H(+) [RHEA:11412]
